Organism: Mycolicibacterium wolinskyi. Proteins placed by automatic annotation (unreviewed entries).

Other members. Genes: AFM11_04010 (A0A132PSX8)

Pathway: protein glycosylation (protein modification) in Mycolicibacterium wolinskyi.
